UDP-alpha-D-glucuronate biosynthesis in Anaerobacillus alkaliphilus

Class: Nucleotide-sugar biosynthesis. Proteins placed by automatic annotation (unreviewed entries).

Sub-pathway: UDP-alpha-D-glucuronate from UDP-alpha-D-glucose
Step 1 of 1: UDP-glucose 6-dehydrogenase (EC 1.1.1.22). Genes: DS745_22400 (A0A4Q0VN39), DS745_18815 (A0A4Q0VQ34), DS745_07620 (A0A4Q0VUK9)
  UDP-alpha-D-glucose + 2 NAD(+) + H2O = UDP-alpha-D-glucuronate + 2 NADH + 3 H(+) [RHEA:23596]
